Organism: Maylandia zebra. Proteins placed by automatic annotation (unreviewed entries).

Member: very-long-chain 3-oxoacyl-CoA synthase (EC 2.3.1.199). Genes: ELOVL5 (A0A3P9B7L9)
  a very-long-chain acyl-CoA + malonyl-CoA + H(+) = a very-long-chain 3-oxoacyl-CoA + CO2 + CoA [RHEA:32727]
  (5Z,8Z,11Z,14Z)-eicosatetraenoyl-CoA + malonyl-CoA + H(+) = (7Z,10Z,13Z,16Z)-3-oxodocosatetraenoyl-CoA + CO2 + CoA [RHEA:36475]
  (9Z,12Z,15Z)-octadecatrienoyl-CoA + malonyl-CoA + H(+) = (11Z,14Z,17Z)-3-oxoeicosatrienoyl-CoA + CO2 + CoA [RHEA:36523]
  (9Z,12Z)-octadecadienoyl-CoA + malonyl-CoA + H(+) = (11Z,14Z)-3-oxoicosa-11,14-dienoyl-CoA + CO2 + CoA [RHEA:36503]
  (9Z)-octadecenoyl-CoA + malonyl-CoA + H(+) = 3-oxo-(11Z)-eicosenoyl-CoA + CO2 + CoA [RHEA:36511]
  (9Z)-hexadecenoyl-CoA + malonyl-CoA + H(+) = 3-oxo-(11Z)-octadecenoyl-CoA + CO2 + CoA [RHEA:39675]
  (11Z)-octadecenoyl-CoA + malonyl-CoA + H(+) = 3-oxo-(13Z)-eicosenoyl-CoA + CO2 + CoA [RHEA:39679]
  (6Z,9Z,12Z)-octadecatrienoyl-CoA + malonyl-CoA + H(+) = 3-oxo-(8Z,11Z,14Z)-eicosatrienoyl-CoA + CO2 + CoA [RHEA:35379]
  (6Z,9Z,12Z,15Z)-octadecatetraenoyl-CoA + malonyl-CoA + H(+) = 3-oxo-(8Z,11Z,14Z,17Z)-eicosatetraenoyl-CoA + CO2 + CoA [RHEA:35391]
Member: acyl-CoA (8-3)-desaturase (EC 1.14.19.44). Genes: ENSMZEG00005000978.1 (A0A3P9ATU6), ENSMZEG00005000998.1 (A0A3P9AU49), ENSMZEG00005001044.1 (A0A3P9AUI2)
  (8Z,11Z,14Z,17Z)-eicosatetraenoyl-CoA + 2 Fe(II)-[cytochrome b5] + O2 + 2 H(+) = (5Z,8Z,11Z,14Z,17Z)-eicosapentaenoyl-CoA + 2 Fe(III)-[cytochrome b5] + 2 H2O [RHEA:46420]

Pathway: polyunsaturated fatty acid biosynthesis (lipid metabolism) in Maylandia zebra.
